Organism: Micromonas commoda
Source: MapMan bin assignment (PLAZA 5.0)

Component TRAPPC2/TRS20 (1):
MCO03G231

Component TRAPPC3/BET3 (1):
MCO14G457

Component TRAPPC4/TRS23 (1):
MCO11G602

Component TRAPPC5/TRS31 (1):
MCO07G641

Component TRAPPC6/TRS33 (1):
MCO16G564

MapMan bin: Vesicle trafficking > ER export trafficking > vesicle tethering > TRAPP-I tethering complex
Identifier: 22.1.3.1
Parent bin: Vesicle trafficking > ER export trafficking > vesicle tethering
Child terms with annotated genes: Vesicle trafficking > ER export trafficking > vesicle tethering > TRAPP-I tethering complex > component TRAPPC2/TRS20 (1); Vesicle trafficking > ER export trafficking > vesicle tethering > TRAPP-I tethering complex > component TRAPPC3/BET3 (1); Vesicle trafficking > ER export trafficking > vesicle tethering > TRAPP-I tethering complex > component TRAPPC4/TRS23 (1); Vesicle trafficking > ER export trafficking > vesicle tethering > TRAPP-I tethering complex > component TRAPPC5/TRS31 (1); Vesicle trafficking > ER export trafficking > vesicle tethering > TRAPP-I tethering complex > component TRAPPC6/TRS33 (1)
